Isoprenoid biosynthesis in Slackia heliotrinireducens DSM 20476

Genome GCF_000023885.1 (Actinomycetota); 10 of 18 orthologous groups present.

- GpsA, Glycerol-3-phosphate dehydrogenase (COG0240; EC 1.1.1.94): SHEL_RS04760 (WP_012798114.1, 330 aa)
  (1) sn-glycerol 3-phosphate + NAD(+) = dihydroxyacetone phosphate + NADH + H(+). (2) sn-glycerol 3-phosphate + NADP(+) = dihydroxyacetone phosphate + NADPH + H(+)
- GldA, Glycerol dehydrogenase (COG0371; EC 1.1.1.6): SHEL_RS13400 (WP_012799815.1, 363 aa)
  glycerol + NAD(+) = dihydroxyacetone + NADH + H(+)
- Idi, Isopentenyldiphosphate isomerase (COG1443; EC 5.3.3.2): SHEL_RS11835 (WP_012799518.1, 197 aa)
  isopentenyl diphosphate = dimethylallyl diphosphate
- Dxr, 1-deoxy-D-xylulose 5-phosphate reductoisomerase (COG0743; EC 1.1.1.267): SHEL_RS11575 (WP_012799467.1, 392 aa)
  2-C-methyl-D-erythritol 4-phosphate + NADP(+) = 1-deoxy-D-xylulose 5-phosphate + NADPH + H(+)
- IspA, Geranylgeranyl pyrophosphate synthase (COG0142; EC 2.5.1.10): SHEL_RS09615 (WP_126513895.1, 346 aa)
  isopentenyl diphosphate + (2E)-geranyl diphosphate = (2E,6E)-farnesyl diphosphate + diphosphate
- IspD, 2-C-methyl-D-erythritol 4-phosphate cytidylyltransferase (COG1211; EC 2.7.7.60): SHEL_RS06085 (WP_012798370.1, 321 aa), SHEL_RS06090 (WP_012798371.1, 242 aa), SHEL_RS07135 (WP_012798579.1, 239 aa), SHEL_RS07160 (WP_012798584.1, 241 aa), SHEL_RS09540 (WP_232001654.1, 282 aa)
  2-C-methyl-D-erythritol 4-phosphate + CTP + H(+) = 4-CDP-2-C-methyl-D-erythritol + diphosphate
- IspE, 4-diphosphocytidyl-2-C-methyl-D-erythritol 2-phosphate synthase (COG1947; EC 2.7.1.148): SHEL_RS00075 (WP_012797201.1, 328 aa)
  4-CDP-2-C-methyl-D-erythritol + ATP = 4-CDP-2-C-methyl-D-erythritol 2-phosphate + ADP + H(+)
- IspF, 2-C-methyl-D-erythritol 2,4-cyclodiphosphate synthase (COG0245; EC 4.6.1.12): SHEL_RS09535 (WP_012799064.1, 164 aa)
  4-CDP-2-C-methyl-D-erythritol 2-phosphate = 2-C-methyl-D-erythritol 2,4-cyclic diphosphate + CMP
- IspG, 4-hydroxy-3-methylbut-2-enyl diphosphate synthase IspG/GcpE (COG0821; EC 1.17.7.1;EC 1.17.7.3): SHEL_RS11565 (WP_012799465.1, 351 aa)
  (2E)-4-hydroxy-3-methylbut-2-enyl diphosphate + 2 oxidized [2Fe-2S]-[ferredoxin] + H2O = 2-C-methyl-D-erythritol 2,4-cyclic diphosphate + 2 reduced [2Fe-2S]-[ferredoxin] + H(+); (2E)-4-hydroxy-3-methylbut-2-enyl diphosphate + oxidized [flavodoxin] + H2O + 2 H(+) = 2-C-methyl-D-erythritol 2,4-cyclic diphosphate + reduced [flavodoxin]
- IspH, 4-Hydroxy-3-methylbut-2-enyl diphosphate reductase IspH (COG0761; EC 1.17.7.4): SHEL_RS04740 (WP_012798110.1, 276 aa)
  (1) isopentenyl diphosphate + 2 oxidized [2Fe-2S]-[ferredoxin] + H2O = (2E)-4-hydroxy-3-methylbut-2-enyl diphosphate + 2 reduced [2Fe-2S]-[ferredoxin] + 2 H(+). (2) dimethylallyl diphosphate + 2 oxidized [2Fe-2S]-[ferredoxin] + H2O = (2E)-4-hydroxy-3-methylbut-2-enyl diphosphate + 2 reduced [2Fe-2S]-[ferredoxin] + 2 H(+)
Not found in this genome: GlpA (COG0578), DAK1 (COG2376), PksG (COG3425), HMG1 (COG1257), ERG12 (COG1577), ERG8 (COG3890), MVD1 (COG3407), LldD (COG1304)
